USP54
Organism: Homo sapiens
Evidence: text mining, prediction, high-throughput screens or automatic expansion of pathway diagrams; not curated as such by hand
Identifier: Q70EL1
Protein name: Ubiquitin carboxyl-terminal hydrolase 54

Text-mined or predicted regulation:
- Transcription factors without a cited paper, each regulates transcription of USP54: CDX2 [JASPAR, ReMap, DoRothEA confidence C]; CEBPA, CTCF, EGR1, ETS1, FOXA1, GATA2, GATA3, HNF4A, MITF, RUNX1, SOX2, TAL1, TFAP2C [PAZAR, DoRothEA confidence D]; FOS [HOCOMOCO, PAZAR, DoRothEA confidence C]; HOXB13, SNAPC4, SOX10, ZNF384 [ReMap, DoRothEA confidence D]